# Peroxisome - Brevibacillus agri
KEGG pathway bagr04146
Organism: Brevibacillus agri (Prokaryotes > Bacteria > Bacilli > Brevibacillus)
Genes are placed on KEGG's reference pathway by orthology. The organism may not use every step.
Only part of this genome's gene assignments is listed here.
Class: Cellular Processes > Transport and catabolism

Peroxisomes are essential organelles that play a key role in redox signalling and lipid homeostasis. They contribute to many crucial metabolic processes such as fatty acid oxidation, biosynthesis of ether lipids and free radical detoxification. The biogenesis of peroxisomes starts with the early peroxins PEX3, PEX16 and PEX19 and proceeds via several steps. The import of membrane proteins into peroxisomes needs PEX19 for recognition, targeting and insertion via docking at PEX3. Matrix proteins in the cytosol are recognized by peroxisomal targeting signals (PTS) and transported to the docking complex at the peroxisomal membrane. Peroxisomes' deficiencies lead to severe and often fatal inherited peroxisomal disorders (PD). PDs are usually classified in two groups. The first group is disorders of peroxisome biogenesis which include Zellweger syndrome, and the second group is single peroxisomal enzyme deficiencies.

Genes
  BA6348_22000: NADP-dependent isocitrate dehydrogenase [K00031; EC 1.1.1.42]
  BA6348_11830: hydroxymethylglutaryl-CoA lyase [K01640; EC 4.1.3.4]
  BA6348_14645: long-chain fatty acid--CoA ligase [K01897; EC 6.2.1.3]
  BA6348_20520: long-chain fatty acid--CoA ligase [K01897; EC 6.2.1.3]
  BA6348_22440: long-chain fatty acid--CoA ligase [K01897; EC 6.2.1.3]
  BA6348_14905: catalase [K03781; EC 1.11.1.6]
  BA6348_23805: superoxide dismutase [K04564; EC 1.15.1.1]
  BA6348_24010: superoxide dismutase family protein [K04565; EC 1.15.1.1]
